Organism: Callithrix jacchus

Ligands in cell-cell communication lists:
1. ENSCJAG00000075128: listed by ConnectomeDB2025; inferred from the human pair; PMID 10336501, 10736564, 16597617, 22442730, 8663044
2. FAM3B: listed by ConnectomeDB2025; inferred from the human pair; PMID 33975953
3. FGF16: listed by ConnectomeDB2025; inferred from the human pair; PMID 16597617
4. FGF17: listed by ConnectomeDB2025; inferred from the human pair; PMID 16597617
5. FGF18: listed by ConnectomeDB2025; inferred from the human pair; PMID 16597617
6. FGF19: listed by ConnectomeDB2025; inferred from the human pair; PMID 10525310, 14730967, 16597617
7. FGF2: listed by ConnectomeDB2025; inferred from the human pair; PMID 10950949, 8530375
8. FGF20: listed by ConnectomeDB2025; inferred from the human pair; PMID 16597617
9. FGF21: listed by ConnectomeDB2025; inferred from the human pair; PMID 16597617
10. FGF23: listed by ConnectomeDB2025; inferred from the human pair; PMID 16081635, 16597617
11. FGF4: listed by ConnectomeDB2025; inferred from the human pair; PMID 8663044
12. FGF5: listed by ConnectomeDB2025; inferred from the human pair; PMID 8663044
13. FGF6: listed by ConnectomeDB2025; inferred from the human pair; PMID 1385111, 8663044
14. FGF8: listed by ConnectomeDB2025; inferred from the human pair; PMID 10736564, 16597617, 8663044
15. FGF9: listed by ConnectomeDB2025; inferred from the human pair; PMID 8663044

Receptor: FGFR4